EMBL GEMs Streptomyces cattleya NRRL 8057 DSM 46488: Membrane bioenergetics
Organism: Streptomyces cattleya NRRL 8057 DSM 46488
3 reactions and 3 genes.
The model file names no subsystems; reactions are grouped by the subsystem or pathway that their identifiers have in BiGG, VMH, KEGG or MetaCyc, so a group may be only a fragment of its pathway.

reaction | equation | compartment | EC | gene rule | PMID
FMN reductase  NADPH dependent | FMN + H+ + Nicotinamide adenine dinucleotide phosphate - reduced -> Nicotinamide adenine dinucleotide phosphate + Flavin mononucleotide reduced | cytosol | - | - | -
Menaquinol oxidase  71 protons | 2 H+ [cytosol] + 0.5 O2 [cytosol] + Menaquinol 7 [cytosol] -> H2O [cytosol] + 2 H+ [extracellular space] + Menaquinone 7 [cytosol] | several | - | WP_014143921.1 and WP_014143922.1 | -
NADH dehydrogenase  Menaquinone 7  no proton | H+ + Nicotinamide adenine dinucleotide - reduced + Menaquinone 7 -> Nicotinamide adenine dinucleotide + Menaquinol 7 | cytosol | - | WP_014142854.1 | -

Genes: WP_014143921.1, WP_014143922.1, WP_014142854.1